# Fluorobenzoate degradation - Klebsiella huaxiensis
KEGG pathway klw00364
Organism: Klebsiella huaxiensis (Prokaryotes > Bacteria > Enterobacteria > Klebsiella)
Genes are placed on KEGG's reference pathway by orthology. The organism may not use every step.
Class: Metabolism > Xenobiotics biodegradation and metabolism

[Reactions]
- 5-Fluoromuconolactone => 2-Maleylacetate. 5-Fluoromuconolactone + H2O <=> 2-Maleylacetate + Hydrofluoric acid (R08120, EC 3.1.1.45). Catalysed by carboxymethylenebutenolidase: DA718_04260, DA718_28100.
- 4-Fluoromuconolactone => 2-Maleylacetate. 4-Fluoromuconolactone + H2O <=> 2-Maleylacetate + Hydrofluoric acid (R08121, EC 3.1.1.45). Catalysed by carboxymethylenebutenolidase: DA718_04260, DA718_28100.
